glutamate removal from folates

Organism: Zea mays Ms71
Source: MaizeGDB_E2P2_Ms71 E2P2 pathway table (computationally predicted pathway/genome database)

Identifier: PWY-2161B
Pathway class: Folate Biosynthesis
Evidence in the reference record: computational

Summary (from the reference record of this pathway):
General Background Folates are required in a variety of reactions (known as one-carbon metabolism) in both bacterial and mammalian tissues, where they act as carriers of one-carbon units in various oxidation states. These one-carbon units are utilized in the biosynthesis of various cellular components, including glycine, methionine, formylmethionine, thymidylate, pantothenate and purine nucleotides. During folate biosynthesis the enzyme EC 6.3.2.12, dihydrofolate synthase, adds an L-glutamate residue to 7,8-dihydropteroate, resulting in 7,8-dihydrofolate monoglutamate, also known as H2PteGlu1. This molecule in turn is reduced by dihydrofolate reductase to tetrahydropteroyl mono-L-glutamate (tetrahydrofolate, H4PteGlu1, or THF) (see superpathway of tetrahydrofolate biosynthesis and salvage). THF can then be converted to several other folate molecules [PMID 11501996] (see folate transformations I). However, most folate molecules are further modified in cells by successive additions of L-glutamate residues, forming folate polyglutamates (or folylpoly-γ-glutamates) (see folate polyglutamylation). Most of the glutamate residues are added by γ-carboxy-linked polyglutamylation via an amide linkage to the γ-carboxylate group of the folate or folate derivative. Since these isopeptide bonds are different from the more common α-carboxyl-linked amide bonds, they are not hydrolyzed by most peptidases or proteases. About This Pathway As vertebrates are not able to synthesize folate in vivo, they are absolutely dependent on nutritional sources, making folate a vitamin. Food folates exist mainly as the polyglutamylated forms N5-methyl-tetrahydrofolate (N5-methyl-H4PteGlun) and N10-formyl-tetrahydrofolate (N10-formyl-H4PteGlun) [PMID 405403]. In animals, during the absorption of food folates, which are usually polyglutamylated, the folate derivatives are hydrolyzed to a mono-glutamate level prior to transport by the enzyme EC 3.4.19.9, γ-glutamyl hydrolase. The monoglutamylated forms are then metabolized within the enterocyte into N5-methyl-tetrahydropteroyl mono-L-glutamate. This monoglutamyl folate coenzyme is the plasma form of the vitamin [PMID 13906633, 2736319], and is transported to peripheral tissues where it is demethylated by the vitamin B12-dependent EC 2.1.1.13, methionine synthase, to monoglutamyl tetrahydrofolate (H4PteGlu1). γ-Glutamyl hydrolases were characterized from multiple sources, and exhibit either endo- or exopeptidase activity, depending on the organism and tissue of origin [PMID 6547136]. In mammals they are often lysosomal with an acidic pH optimum [PMID 2174100]. The enzyme is often sulfhydryl and zinc dependent [PMID 2867095, 2341911], may be heavily glycosylated [PMID 1150668, 8343522], and has molecular mass between 50 and 150 kDa.

Steps:
1. a tetrahydrofolate + n-1 H2O => 5,6,7,8-tetrahydrofolate + n-1 L-glutamate (EC 3.4.19.9; RXN-3741)
   enzyme: folate gamma-glutamyl hydrolase, encoded by Zm00035ab016980, Zm00035ab366600

Genes (2): Zm00035ab016980, Zm00035ab366600
